A KEGG organism pathway
Organism: Paracoccus fistulariae (Prokaryotes > Bacteria > Alphaproteobacteria > Paracoccus)
The steps and any description are KEGG's general ones. This genome's genes are matched to them by orthology.
Only part of this genome's gene assignments is listed here.

[Reaction sequence 1 (genes listed for only part of it)]
1) 5-Phospho-alpha-D-ribose 1-diphosphate + L-Glutamine => 5-Phosphoribosylamine. 5-Phosphoribosylamine + Diphosphate + L-Glutamate <=> L-Glutamine + 5-Phospho-alpha-D-ribose 1-diphosphate + H2O (R01072, EC 2.4.2.14). Catalysed by amidophosphoribosyltransferase: JHX87_00765.
2) 5-Phosphoribosylamine => 5'-Phosphoribosylglycinamide. ATP + 5-Phosphoribosylamine + Glycine <=> ADP + Orthophosphate + 5'-Phosphoribosylglycinamide (R04144, EC 6.3.4.13). Catalysed by phosphoribosylamine---glycine ligase: purD (JHX87_04490).
3) 5'-Phosphoribosylglycinamide => 5'-Phosphoribosyl-N-formylglycinamide. 10-Formyltetrahydrofolate + 5'-Phosphoribosylglycinamide <=> Tetrahydrofolate + 5'-Phosphoribosyl-N-formylglycinamide (R04325, EC 2.1.2.2). Catalysed by phosphoribosylglycinamide formyltransferase 1: JHX87_02575.
4) 5'-Phosphoribosyl-N-formylglycinamide => 2-(Formamido)-N1-(5'-phosphoribosyl)acetamidine. ATP + 5'-Phosphoribosyl-N-formylglycinamide + L-Glutamine + H2O <=> ADP + Orthophosphate + 2-(Formamido)-N1-(5'-phosphoribosyl)acetamidine + L-Glutamate (R04463, EC 6.3.5.3). Catalysed by phosphoribosylformylglycinamidine synthase subunit PurS: purS (JHX87_04780); phosphoribosylformylglycinamidine synthase subunit PurQ / glutaminase: purQ (JHX87_14990); phosphoribosylformylglycinamidine synthase subunit PurL: purL (JHX87_01740).
5) 2-(Formamido)-N1-(5'-phosphoribosyl)acetamidine => Aminoimidazole ribotide. Reaction R04208.
6) Aminoimidazole ribotide => 5-Carboxyamino-1-(5-phospho-D-ribosyl)imidazole. Reaction R07404.
7) 5-Carboxyamino-1-(5-phospho-D-ribosyl)imidazole <=> 1-(5-Phospho-D-ribosyl)-5-amino-4-imidazolecarboxylate (R07405, EC 5.4.99.18). Catalysed by 5-(carboxyamino)imidazole ribonucleotide mutase: purE (JHX87_00745).
8) 1-(5-Phospho-D-ribosyl)-5-amino-4-imidazolecarboxylate <=> 1-(5'-Phosphoribosyl)-5-amino-4-(N-succinocarboxamide)-imidazole. Reaction R04591.
9) 1-(5'-Phosphoribosyl)-5-amino-4-(N-succinocarboxamide)-imidazole <=> 1-(5'-Phosphoribosyl)-5-amino-4-imidazolecarboxamide. Reaction R04559.
10) 1-(5'-Phosphoribosyl)-5-amino-4-imidazolecarboxamide => 1-(5'-Phosphoribosyl)-5-formamido-4-imidazolecarboxamide. 10-Formyltetrahydrofolate + 1-(5'-Phosphoribosyl)-5-amino-4-imidazolecarboxamide <=> Tetrahydrofolate + 1-(5'-Phosphoribosyl)-5-formamido-4-imidazolecarboxamide (R04560, EC 2.1.2.3). Catalysed by phosphoribosylaminoimidazolecarboxamide formyltransferase / IMP cyclohydrolase: purH (JHX87_11575).
11) 1-(5'-Phosphoribosyl)-5-formamido-4-imidazolecarboxamide <=> IMP. IMP + H2O <=> 1-(5'-Phosphoribosyl)-5-formamido-4-imidazolecarboxamide (R01127, EC 3.5.4.10). Catalysed by phosphoribosylaminoimidazolecarboxamide formyltransferase / IMP cyclohydrolase: purH.

[Reaction sequence 2 (genes listed for only part of it)]
1) AMP => IMP. Reaction R00181.
2) IMP => Inosine. IMP + H2O <=> Inosine + Orthophosphate (R01126, EC 3.1.3.5). Catalysed by 5'/3'-nucleotidase: surE (JHX87_05105).
3) From the substrate of step 1: AMP => Adenosine. AMP + H2O <=> Adenosine + Orthophosphate (R00183, EC 3.1.3.5). Catalysed by 5'/3'-nucleotidase: surE.
4) Adenosine => Inosine. Adenosine + H2O <=> Inosine + Ammonia (R01560, EC 3.5.4.4). Catalysed by purine-nucleoside/S-methyl-5'-thioadenosine phosphorylase / adenosine deaminase: pgeF (JHX87_00695).
5) Inosine <=> Hypoxanthine. Inosine + Orthophosphate <=> Hypoxanthine + alpha-D-Ribose 1-phosphate (R01863, EC 2.4.2.1). Catalysed by purine-nucleoside/S-methyl-5'-thioadenosine phosphorylase / adenosine deaminase: pgeF.
6) Hypoxanthine => Xanthine. Hypoxanthine + NAD+ + H2O <=> Xanthine + NADH + H+ (R01768, EC 1.17.1.4). Catalysed by xanthine dehydrogenase small subunit: xdhA (JHX87_03990); xanthine dehydrogenase large subunit: xdhB (JHX87_03985).
7) Xanthine => Urate. Xanthine + NAD+ + H2O <=> Urate + NADH + H+ (R02103, EC 1.17.1.4). Catalysed by xanthine dehydrogenase small subunit: xdhA; xanthine dehydrogenase large subunit: xdhB.

[Reaction sequence 3]
1) IMP => Xanthosine 5'-phosphate. IMP + NAD+ + H2O <=> Xanthosine 5'-phosphate + NADH + H+ (R01130, EC 1.1.1.205). Catalysed by IMP dehydrogenase: guaB (JHX87_03925).
2) Xanthosine 5'-phosphate => GMP. ATP + Xanthosine 5'-phosphate + Ammonia <=> AMP + Diphosphate + GMP (R01230, EC 6.3.5.2). Catalysed by GMP synthase (glutamine-hydrolysing): guaA (JHX87_05480). Alternatively: ATP + Xanthosine 5'-phosphate + L-Glutamine + H2O <=> AMP + Diphosphate + GMP + L-Glutamate (R01231, EC 6.3.5.2). Catalysed by GMP synthase (glutamine-hydrolysing): guaA.
3) GMP <=> GDP. ATP + GMP <=> ADP + GDP (R00332, EC 2.7.4.8). Catalysed by guanylate kinase: gmk (JHX87_01125).
4) GDP <=> GTP. ATP + GDP <=> ADP + GTP (R00330, EC 2.7.4.6). Catalysed by nucleoside-diphosphate kinase: ndk (JHX87_09880).

[Reaction sequence 4]
1) GMP => Guanosine. GMP + H2O <=> Guanosine + Orthophosphate (R01227, EC 3.1.3.5). Catalysed by 5'/3'-nucleotidase: surE.
2) Guanosine <=> Guanine. Guanosine + Orthophosphate <=> Guanine + alpha-D-Ribose 1-phosphate (R02147, EC 2.4.2.1). Catalysed by purine-nucleoside/S-methyl-5'-thioadenosine phosphorylase / adenosine deaminase: pgeF.
3) Guanine => Xanthine. Guanine + H2O <=> Xanthine + Ammonia (R01676, EC 3.5.4.3). Catalysed by guanine deaminase: guaD (JHX87_03975).
4) Xanthine => Urate. Reaction R02103 (xdhA, xdhB), as in step 7 of reaction sequence 2.

[Reaction sequence 5]
1) ADP => dADP. dADP + Thioredoxin disulfide + H2O <=> Thioredoxin + ADP (R02017, EC 1.17.4.1). Catalysed by ribonucleoside-diphosphate reductase beta chain: nrdF (JHX87_05845).
2) dADP <=> dATP. ATP + dADP <=> ADP + dATP (R01137, EC 2.7.4.6). Catalysed by nucleoside-diphosphate kinase: ndk.
3) New starting compound: GDP => dGDP. dGDP + Thioredoxin disulfide + H2O <=> GDP + Thioredoxin (R02019, EC 1.17.4.1). Catalysed by ribonucleoside-diphosphate reductase beta chain: nrdF.
4) dGDP <=> dGTP. ATP + dGDP <=> ADP + dGTP (R01857, EC 2.7.4.6). Catalysed by nucleoside-diphosphate kinase: ndk.
5) New starting compound: CDP => dCDP. dCDP + Thioredoxin disulfide + H2O <=> Thioredoxin + CDP (R02024, EC 1.17.4.1). Catalysed by ribonucleoside-diphosphate reductase beta chain: nrdF.
6) dCDP => dCTP. ATP + dCDP <=> ADP + dCTP (R02326, EC 2.7.4.6). Catalysed by nucleoside-diphosphate kinase: ndk.
7) New starting compound: UDP => dUDP. dUDP + Thioredoxin disulfide + H2O <=> Thioredoxin + UDP (R02018, EC 1.17.4.1). Catalysed by ribonucleoside-diphosphate reductase beta chain: nrdF.
8) dUDP => dUTP. ATP + dUDP <=> ADP + dUTP (R02331, EC 2.7.4.6). Catalysed by nucleoside-diphosphate kinase: ndk.

[Further reactions]
* 5-Hydroxyisourate => 5-Hydroxy-2-oxo-4-ureido-2,5-dihydro-1H-imidazole-5-carboxylate. 5-Hydroxyisourate + H2O <=> 5-Hydroxy-2-oxo-4-ureido-2,5-dihydro-1H-imidazole-5-carboxylate (R06601, EC 3.5.2.17). Catalysed by 5-hydroxyisourate hydrolase: uraH (JHX87_04005), uraH (JHX87_12470).
* (S)-Allantoin <=> Allantoate. (S)-Allantoin + H2O <=> Allantoate (R02425, EC 3.5.2.5). Catalysed by allantoinase: puuE (JHX87_04050).
* ADP <=> ATP. ATP + NDP <=> ADP + Nucleoside triphosphate (R00331, EC 2.7.4.6). Catalysed by nucleoside-diphosphate kinase: ndk.
* D-Ribose 5-phosphate => 5-Phospho-alpha-D-ribose 1-diphosphate. ATP + D-Ribose 5-phosphate <=> AMP + 5-Phospho-alpha-D-ribose 1-diphosphate (R01049, EC 2.7.6.1). Catalysed by ribose-phosphate pyrophosphokinase: JHX87_04495.
* AMP => Adenine. AMP + H2O <=> Adenine + D-Ribose 5-phosphate (R00182, EC 3.2.2.4). Catalysed by AMP nucleosidase: JHX87_12405.
* Adenine => Hypoxanthine. Adenine + H2O <=> Hypoxanthine + Ammonia (R01244, EC 3.5.4.2). Catalysed by adenine deaminase: ade (JHX87_04435).
* dAMP <=> Deoxyadenosine. dAMP + H2O <=> Deoxyadenosine + Orthophosphate (R02088, EC 3.1.3.5). Catalysed by 5'/3'-nucleotidase: surE.
* Adenosine <=> Adenine. Adenosine + Orthophosphate <=> Adenine + alpha-D-Ribose 1-phosphate (R01561, EC 2.4.2.1). Catalysed by purine-nucleoside/S-methyl-5'-thioadenosine phosphorylase / adenosine deaminase: pgeF.
* Xanthine => Xanthosine 5'-phosphate. Xanthosine 5'-phosphate + Diphosphate <=> Xanthine + 5-Phospho-alpha-D-ribose 1-diphosphate (R02142, EC 2.4.2.22). Catalysed by xanthine phosphoribosyltransferase: gpt (JHX87_00990).
* Xanthosine 5'-phosphate => Xanthosine. Xanthosine 5'-phosphate + H2O <=> Xanthosine + Orthophosphate (R02719, EC 3.1.3.5). Catalysed by 5'/3'-nucleotidase: surE.
* (S)-Ureidoglycolate <=> Urea + Glyoxylate. (S)-Ureidoglycolate <=> Glyoxylate + Urea (R00776, EC 4.3.2.3). Catalysed by ureidoglycolate lyase: JHX87_13365.
* Urea => HCO3- + Ammonia. Urea + 2 H2O <=> HCO3- + 2 Ammonia (R13420, EC 3.5.1.5). Catalysed by urease subunit alpha: ureC (JHX87_09915).
* ATP => AMP. ATP + H2O <=> AMP + Diphosphate (R00087, EC 3.6.1.9). Catalysed by nucleoside triphosphate diphosphatase: mazG (JHX87_07350).
* 3',5'-Cyclic AMP => AMP. 3',5'-Cyclic AMP + H2O <=> AMP (R00191, EC 3.1.4.17). Catalysed by 3',5'-cyclic-nucleotide phosphodiesterase: JHX87_07670.
* Guanine => GMP. GMP + Diphosphate <=> Guanine + 5-Phospho-alpha-D-ribose 1-diphosphate (R01229, EC 2.4.2.22). Catalysed by xanthine phosphoribosyltransferase: gpt.
* dGTP => dGMP. dGTP + H2O <=> dGMP + Diphosphate (R01855, EC 3.6.1.-). Catalysed by XTP/dITP diphosphohydrolase: rdgB (JHX87_12300).
* dGMP <=> Deoxyguanosine. dGMP + H2O <=> Deoxyguanosine + Orthophosphate (R01968, EC 3.1.3.5). Catalysed by 5'/3'-nucleotidase: surE.
* dGMP <=> dGDP. ATP + dGMP <=> ADP + dGDP (R02090, EC 2.7.4.8). Catalysed by guanylate kinase: gmk.
* dZMP => dZDP. dZMP + ATP <=> dZDP + ADP (R12852, EC 2.7.4.8). Catalysed by guanylate kinase: gmk.
* dZDP => dZTP. dZDP + ATP <=> dZTP + ADP (R12853, EC 2.7.4.6). Catalysed by nucleoside-diphosphate kinase: ndk.
* GTP => GMP. GTP + H2O <=> GMP + Diphosphate (R00426, EC 3.6.1.9). Catalysed by nucleoside triphosphate diphosphatase: mazG.
* 3',5'-Cyclic GMP => GMP. 3',5'-Cyclic GMP + H2O <=> GMP (R01234, EC 3.1.4.17). Catalysed by 3',5'-cyclic-nucleotide phosphodiesterase: JHX87_07670.
* IDP <=> ITP. ATP + IDP <=> ADP + ITP (R00722, EC 2.7.4.6). Catalysed by nucleoside-diphosphate kinase: ndk.
* ITP => IMP. ITP + H2O <=> IMP + Diphosphate (R00720, EC 3.6.1.66). Catalysed by XTP/dITP diphosphohydrolase: rdgB; nucleoside triphosphate diphosphatase: mazG.
* alpha-D-Ribose 1-phosphate <=> D-Ribose 5-phosphate (R01057, EC 5.4.2.2). Catalysed by phosphoglucomutase: JHX87_16570.
* XTP => Xanthosine 5'-phosphate. XTP + H2O <=> Xanthosine 5'-phosphate + Diphosphate (R02720, EC 3.6.1.66). Catalysed by XTP/dITP diphosphohydrolase: rdgB.
* dIDP <=> dITP. ATP + dIDP <=> ADP + dITP (R03530, EC 2.7.4.6). Catalysed by nucleoside-diphosphate kinase: ndk.
* dITP => 2'-Deoxyinosine 5'-phosphate. dITP + H2O <=> 2'-Deoxyinosine 5'-phosphate + Diphosphate (R03531, EC 3.6.1.66). Catalysed by XTP/dITP diphosphohydrolase: rdgB.
* 3'-AMP => Adenosine. 3'-AMP + H2O <=> Adenosine + Orthophosphate (R01562, EC 3.1.3.6). Catalysed by 5'/3'-nucleotidase: surE.
* Guanosine 3'-phosphate => Guanosine. Guanosine 3'-phosphate + H2O <=> Guanosine + Orthophosphate (R02148, EC 3.1.3.6). Catalysed by 5'/3'-nucleotidase: surE.

Name of this pathway: Purine metabolism - Paracoccus fistulariae
KEGG pathway pfis00230
Class: Metabolism > Nucleotide metabolism

[Modules complete in this genome]
* De novo purine biosynthesis, PRPP + glutamine => IMP (M00048)
* Adenine ribonucleotide biosynthesis, IMP => ADP,ATP (M00049)
* Guanine ribonucleotide biosynthesis, IMP => GDP,GTP (M00050)
* PRPP biosynthesis, ribose-5P => PRPP (M00005)
* Guanine ribonucleotide degradation, GMP => Urate (M00959)
* Adenine ribonucleotide degradation, AMP => Urate (M00958)
